Organism: Mus musculus (translated from human by orthology)
Evidence: text mining, prediction, high-throughput screens or automatic expansion of pathway diagrams; not curated as such by hand

Text-mined or predicted regulation:
1. Transcription factors without a cited paper, each regulates transcription of [this gene product]: Cebpa, Ctcf, Egr1, Foxa1, Prdm14, Stat1 [PAZAR, DoRothEA confidence D]

Target: Rgsl1
Identifier: A0A5F8MPV0